# Motor proteins - Colletotrichum fioriniae
KEGG pathway cfj04814
Organism: Colletotrichum fioriniae (Eukaryotes > Fungi > Ascomycetes > Sordariomycetes)
Derived from the reference map by orthology, which does not show that the pathway is active here.
Class: Cellular Processes > Cell motility

Genes
  CFIO01_13017: dynein heavy chain [K10413]
  CFIO01_12065: WD domain-containing protein [K10415]
  CFIO01_01532: dynein light intermediate chain [K10416]
  CFIO01_07650: dynein light chain [K10418]
  CFIO01_06550: hypothetical protein [K10419]
  CFIO01_04513: CAP-Gly domain-containing protein [K04648]
  CFIO01_02779: dynactin p62 family protein [K10426]
  CFIO01_11662: dynactin Arp1 p25 subunit [K10427]
  CFIO01_11853: transferase hexapeptide domain-containing protein [K10428]
  CFIO01_04492: actin [K16575]
  CFIO01_12636: F-actin capping protein [K10365]
  CFIO01_07682: hypothetical protein [K16536]
  CFIO01_02012: tubulin/FtsZ family protein [K07374]
  CFIO01_07452: tubulin alpha-B chain [K07374]
  CFIO01_04012: tubulin/FtsZ family protein [K07375]
  CFIO01_05119: tubulin beta-2 chain [K07375]
  CFIO01_04471: tubulin/FtsZ family protein [K10389]
  CFIO01_05373: kinesin heavy chain [K10396; EC 5.6.1.3]
  CFIO01_12863: kinesin motor domain-containing protein [K10392]
  CFIO01_11271: kinesin motor domain-containing protein [K10398]
  CFIO01_12826: kinesin motor domain-containing protein [K11498]
  CFIO01_11719: kinesin motor domain-containing protein [K10401]
  CFIO01_03383: kinesin motor domain-containing protein [K10393]
  CFIO01_08507: kinesin motor domain-containing protein [K10405; EC 5.6.1.4]
  CFIO01_08771: hypothetical protein [K10356]
  CFIO01_06908: hypothetical protein [K10357]
  CFIO01_07536: hypothetical protein [K10352]
  CFIO01_10081: actin [K10355]
  CFIO01_10437: actin lateral binding protein [K17945]
